Organism: Weissella diestrammenae. Proteins placed by automatic annotation (unreviewed entries).

Sub-pathway: GMP from guanine
Step 1 of 1: hypoxanthine phosphoribosyltransferase (EC 2.4.2.8). Genes: hpt (H9L19_03995, A0A7G9T7K6)
  IMP + diphosphate = hypoxanthine + 5-phospho-alpha-D-ribose 1-diphosphate [RHEA:17973]
  GMP + diphosphate = guanine + 5-phospho-alpha-D-ribose 1-diphosphate [RHEA:25424]
Step 1 of 1: hypoxanthine phosphoribosyltransferase (EC 2.4.2.8). Genes: hpt (H9L19_05095, A0A7G9T3W6)
  GMP + diphosphate = guanine + 5-phospho-alpha-D-ribose 1-diphosphate [RHEA:25424]
  IMP + diphosphate = hypoxanthine + 5-phospho-alpha-D-ribose 1-diphosphate [RHEA:17973]

Pathway: GMP biosynthesis via salvage pathway (purine metabolism) in Weissella diestrammenae.
